# Lipid metabolism > fatty acid biosynthesis > plastidial fatty acid synthase (ptFAS) system > ketoacyl-ACP reductase (KAR)

Organism: Erigeron canadensis
Source: MapMan bin assignment (PLAZA 5.0)

Genes assigned to this bin (2):
- ECA246G1715
- ECA246G2022

Identifier: 5.1.4.4
Parent bin: Lipid metabolism > fatty acid biosynthesis > plastidial fatty acid synthase (ptFAS) system
